A KEGG organism pathway
Organism: Nyctereutes procyonoides (raccoon dog) (Eukaryotes > Animals > Mammals > Carnivora)
Genes are placed on KEGG's reference pathway by orthology. The organism may not use every step.

## Interactions and regulation (reference wiring, genes placed by orthology)
* Key: -> activation, -| inhibition, => induced expression, =| repressed expression, --- binding, -+- dissociation, ..> indirect effect, -/- lost interaction, ... state change.
* ATM phosphorylates BRCA1
* BRCA1 --- BRIP1; BARD1; RBBP8; PALB2; ABRAXAS1
* BRCA1 is linked to BRCA2 and SEM1/129504638 [SHFM1] (relation type not given)
* RBBP8 --- MRE11
* BRIP1 --- TOPBP1
* BRCA2 --- SEM1/129504638 [SHFM1]
* PALB2 --- BRCA2
* RAD50 --- MRE11; RBBP8
* RAD50 is linked to NBN (relation type not given)
* BABAM1 --- BABAM2; BRCC3; ABRAXAS1
* BABAM1 is linked to UIMC1 (relation type not given)
* SYCP3/129518140 [SYCP3] -| BRCA2

## Genes
* RAD50 (129494860): DNA repair protein RAD50 isoform X1 [K10866; EC 3.6.-.-]
* 129495037: replication protein A 14 kDa subunit-like [K10740]
* RAD54B (129495746): DNA repair and recombination protein RAD54B isoform X1 [K10877; EC 5.6.2.-]
* NBN (129495771): nibrin isoform X1 [K10867]
* XRCC3 (129496054): DNA repair protein XRCC3 isoform X1 [K10880]
* RAD51B (129496318): DNA repair protein RAD51 homolog 2 isoform X1 [K10869]
* ATM (129496600): serine-protein kinase ATM isoform X1 [K04728; EC 2.7.11.1]
* TOP3A (129497259): DNA topoisomerase 3-alpha [K03165; EC 5.6.2.1]
* RPA3 (129498112): replication protein A 14 kDa subunit [K10740]
* SEM1 (129498270): 26S proteasome complex subunit SEM1 [K10881]
* POLD1 (129500715): DNA polymerase delta catalytic subunit [K02327; EC 2.7.7.7]
* ABRAXAS1 (129501802): BRCA1-A complex subunit Abraxas 1 isoform X1 [K20774]
* MUS81 (129503062): crossover junction endonuclease MUS81 isoform X1 [K08991; EC 3.1.22.-]
* POLD4 (129503223): DNA polymerase delta subunit 4 [K03505]
* RAD52 (129503447): DNA repair protein RAD52 homolog isoform X1 [K10873]
* RAD51 (129504185): DNA repair protein RAD51 homolog 1 [K04482]
* RAD51C (129504614): DNA repair protein RAD51 homolog 3 isoform X1 [K10870]
* BRCA2 (129504631): breast cancer type 2 susceptibility protein isoform X1 [K08775]
* 129504638: 26S proteasome complex subunit SEM1-like [K10881]
* MRE11 (129506747): double-strand break repair protein MRE11 isoform X1 [K10865]
* POLD3 (129506811): DNA polymerase delta subunit 3 isoform X1 [K03504]
* TOPBP1 (129507141): DNA topoisomerase 2-binding protein 1 isoform X1 [K10728]
* TOP3B (129508009): DNA topoisomerase 3-beta-1 [K03165; EC 5.6.2.1]
* BRCA1 (129508022): breast cancer type 1 susceptibility protein isoform X1 [K10605; EC 2.3.2.27]
* RAD51D (129508640): DNA repair protein RAD51 homolog 4 isoform X1 [K10871]
* RBBP8 (129508783): DNA endonuclease RBBP8 [K20773; EC 3.1.-.-]
* EME1 (129508930): crossover junction endonuclease EME1 isoform X1 [K10882; EC 3.1.22.-]
* UIMC1 (129509468): BRCA1-A complex subunit RAP80 isoform X1 [K20775]
* BRIP1 (129509573): Fanconi anemia group J protein [K15362; EC 5.6.2.3]
* BLM (129510514): recQ-like DNA helicase BLM isoform X1 [K10901; EC 5.6.2.4]
* BABAM2 (129510745): BRISC and BRCA1-A complex member 2 isoform X1 [K12173]
* RPA2 (129513926): replication protein A 32 kDa subunit [K10739]
* POLD2 (129515687): DNA polymerase delta subunit 2 isoform X1 [K02328]
* SSBP1 (129515807): single-stranded DNA-binding protein, mitochondrial isoform X1 [K03111]
* XRCC2 (129515920): DNA repair protein XRCC2 [K10879]
* RPA1 (129516864): replication protein A 70 kDa DNA-binding subunit [K07466]
* SYCP3 (129516969): synaptonemal complex protein 3 isoform X1 [K19528]
* 129518140: synaptonemal complex protein 3 [K19528]
* BRCC3 (129518240): lys-63-specific deubiquitinase BRCC36 isoform X1 [K11864; EC 3.4.19.-]
* PALB2 (129519970): partner and localizer of BRCA2 isoform X1 [K10897]
* RAD54L (129520544): DNA repair and recombination protein RAD54-like [K10875; EC 5.6.2.-]
* BABAM1 (129522464): BRISC and BRCA1-A complex member 1 [K20776]
* BARD1 (129522973): BRCA1-associated RING domain protein 1 isoform X1 [K10683]

This pathway is Homologous recombination - Nyctereutes procyonoides (raccoon dog).
KEGG pathway npo03440
Class: Genetic Information Processing > Replication and repair

Homologous recombination (HR) is essential for the accurate repair of DNA double-strand breaks (DSBs), potentially lethal lesions. HR takes place in the late S-G2 phase of the cell cycle and involves the generation of a single-stranded region of DNA, followed by strand invasion, formation of a Holliday junction, DNA synthesis using the intact strand as a template, branch migration and resolution. It is investigated that RecA/Rad51 family proteins play a central role. The breast cancer susceptibility protein Brca2 and the RecQ helicase BLM (Bloom syndrome mutated) are tumor suppressors that maintain genome integrity, at least in part, through HR.
